Pyruvate metabolism - Natrinema zhouii
KEGG pathway nay00620
Organism: Natrinema zhouii (Prokaryotes > Archaea > Methanobacteriota > Natrinema)
The steps and any description are KEGG's general ones. This genome's genes are matched to them by orthology.
Class: Metabolism > Carbohydrate metabolism

## Pyruvate oxidation, pyruvate => acetyl-CoA (module M00307, complete in this genome)
(1) Pyruvate + Thiamin diphosphate => 2-(alpha-Hydroxyethyl)thiamine diphosphate. Pyruvate + Thiamin diphosphate <=> 2-(alpha-Hydroxyethyl)thiamine diphosphate + CO2 (R00014, EC 1.2.4.1). Catalysed by pyruvate dehydrogenase E1 component subunit alpha: pdhA (HYG81_08560), pdhA (HYG81_09485); pyruvate dehydrogenase E1 component subunit beta: HYG81_09480, HYG81_18735.
(2) 2-(alpha-Hydroxyethyl)thiamine diphosphate + Enzyme N6-(lipoyl)lysine <=> [Dihydrolipoyllysine-residue acetyltransferase] S-acetyldihydrolipoyllysine + Thiamin diphosphate (R03270, EC 1.2.4.1). Catalysed by pyruvate dehydrogenase E1 component subunit alpha: pdhA; pyruvate dehydrogenase E1 component subunit beta: HYG81_09480, HYG81_18735.
(3) [Dihydrolipoyllysine-residue acetyltransferase] S-acetyldihydrolipoyllysine <=> Acetyl-CoA + Enzyme N6-(dihydrolipoyl)lysine. Acetyl-CoA + Enzyme N6-(dihydrolipoyl)lysine <=> CoA + [Dihydrolipoyllysine-residue acetyltransferase] S-acetyldihydrolipoyllysine (R02569, EC 2.3.1.12). Catalysed by pyruvate dehydrogenase E2 component (dihydrolipoyllysine-residue acetyltransferase): HYG81_09475.
* Alternative to steps 1-3: Pyruvate => Acetyl-CoA. Pyruvate + CoA + NAD+ <=> Acetyl-CoA + CO2 + NADH + H+ (R00209, EC 1.2.1.104). Catalysed by pyruvate dehydrogenase E1 component subunit alpha: pdhA; pyruvate dehydrogenase E1 component subunit beta: HYG81_09480, HYG81_18735; dihydrolipoyl dehydrogenase: lpdA (HYG81_09470); pyruvate dehydrogenase E2 component (dihydrolipoyllysine-residue acetyltransferase): HYG81_09475. Alternatively: 2 Reduced ferredoxin + Acetyl-CoA + CO2 + 2 H+ <=> 2 Oxidized ferredoxin + Pyruvate + CoA (R01196, EC 1.2.7.1, 1.2.7.11). Catalysed by pyruvate ferredoxin oxidoreductase alpha subunit: HYG81_16405; pyruvate ferredoxin oxidoreductase beta subunit: HYG81_16410; 2-oxoglutarate/2-oxoacid ferredoxin oxidoreductase subunit alpha: HYG81_02420; 2-oxoglutarate/2-oxoacid ferredoxin oxidoreductase subunit beta: HYG81_02415.
(4) Enzyme N6-(dihydrolipoyl)lysine <=> Enzyme N6-(lipoyl)lysine. Enzyme N6-(dihydrolipoyl)lysine + NAD+ <=> Enzyme N6-(lipoyl)lysine + NADH + H+ (R07618, EC 1.8.1.4). Catalysed by dihydrolipoyl dehydrogenase: lpdA.

## CAM (Crassulacean acid metabolism), dark (module M00168, complete in this genome)
(1) Phosphoenolpyruvate + CO2 => Oxaloacetate. Orthophosphate + Oxaloacetate <=> H2O + Phosphoenolpyruvate + CO2 (R00345, EC 4.1.1.31). Catalysed by phosphoenolpyruvate carboxylase: ppc (HYG81_02040).
(2) Oxaloacetate <=> (S)-Malate. (S)-Malate + NAD+ <=> Oxaloacetate + NADH + H+ (R00342, EC 1.1.1.37). Catalysed by malate dehydrogenase: mdh (HYG81_10810).

## Further reactions
* (S)-Malate <=> Pyruvate + CO2. (S)-Malate + NADP+ <=> Pyruvate + CO2 + NADPH + H+ (R00216, EC 1.1.1.40). Catalysed by malate dehydrogenase (oxaloacetate-decarboxylating)(NADP+): HYG81_01635, HYG81_04435.
* Pyruvate <=> Phosphoenolpyruvate. ATP + Pyruvate + H2O <=> AMP + Phosphoenolpyruvate + Orthophosphate (R00199, EC 2.7.9.2). Catalysed by pyruvate, water dikinase: ppsA (HYG81_17680).
* Phosphoenolpyruvate => Pyruvate. ATP + Pyruvate <=> ADP + Phosphoenolpyruvate (R00200, EC 2.7.1.40). Catalysed by pyruvate kinase: pyk (HYG81_12395).
* Acetyl phosphate => Acetate. Acetyl phosphate + H2O <=> Acetate + Orthophosphate (R00317, EC 3.6.1.7). Catalysed by acylphosphatase: HYG81_04515.
* Acetate <=> Acetyl-CoA. ATP + Acetate + CoA <=> ADP + Acetyl-CoA + Orthophosphate (R00229, EC 6.2.1.13). Catalysed by acetate---CoA ligase (ADP-forming) subunit alpha: HYG81_22865; acetate---CoA ligase (ADP-forming) subunit beta: HYG81_22860; acetate---CoA ligase (ADP-forming): HYG81_14075.
* Acetate <=> Acetyl adenylate. ATP + Acetate <=> Diphosphate + Acetyl adenylate (R00316, EC 6.2.1.1). Catalysed by acetyl-CoA synthetase: HYG81_00730, acs (HYG81_15555), acs (HYG81_15565), HYG81_17580, HYG81_20885, HYG81_23680, HYG81_25075.
* Acetyl adenylate <=> Acetyl-CoA. Acetyl adenylate + CoA <=> AMP + Acetyl-CoA (R00236, EC 6.2.1.1). Catalysed by acetyl-CoA synthetase: HYG81_00730, acs, HYG81_17580, HYG81_20885, HYG81_23680, HYG81_25075.
* Acetyl-CoA => Acetoacetyl-CoA. 2 Acetyl-CoA <=> CoA + Acetoacetyl-CoA (R00238, EC 2.3.1.9). Catalysed by acetyl-CoA C-acetyltransferase: HYG81_06680, HYG81_14350, HYG81_16830, HYG81_22550, HYG81_22770, HYG81_22985, HYG81_23665, HYG81_24715.
* Acetate <=> Acetyl-CoA. Succinyl-CoA + Acetate <=> Acetyl-CoA + Succinate (R10343, EC 2.8.3.18). Catalysed by succinyl-CoA:acetate CoA-transferase: HYG81_23420, HYG81_23805.
* Acetyl-CoA => Malonyl-CoA. ATP + Acetyl-CoA + HCO3- <=> ADP + Orthophosphate + Malonyl-CoA (R00742, EC 6.4.1.2). Catalysed by acetyl-CoA/propionyl-CoA/long-chain acyl-CoA carboxylase, biotin carboxylase, biotin carboxyl carrier protein: HYG81_14435.
* Acetyl-CoA <=> Acetate. Acetyl-CoA + Propanoate <=> Acetate + Propanoyl-CoA (R00928, EC 2.8.3.1). Catalysed by propionate CoA-transferase: HYG81_23650.
* Acetyl-CoA => alpha-Isopropylmalate. alpha-Isopropylmalate + CoA <=> Acetyl-CoA + 3-Methyl-2-oxobutanoic acid + H2O (R01213, EC 2.3.3.13). Catalysed by 2-isopropylmalate synthase: HYG81_06355.
* (R)-Lactate => Pyruvate. (R)-Lactate + 2 Ferricytochrome c <=> Pyruvate + 2 Ferrocytochrome c + 2 H+ (R00197, EC 1.1.2.4). Catalysed by D-lactate dehydrogenase (cytochrome): HYG81_02370.
* Oxaloacetate <=> Phosphoenolpyruvate. ATP + Oxaloacetate <=> ADP + Phosphoenolpyruvate + CO2 (R00341, EC 4.1.1.49). Catalysed by phosphoenolpyruvate carboxykinase (ATP): HYG81_18015.
* Phosphoenolpyruvate => Pyruvate. Nucleoside triphosphate + Pyruvate <=> NDP + Phosphoenolpyruvate (R02320, EC 2.7.1.40). Catalysed by pyruvate kinase: pyk.
* (S)-Malate <=> Fumarate. (S)-Malate <=> Fumarate + H2O (R01082, EC 4.2.1.2). Catalysed by fumarate hydratase, class II: HYG81_18440.
* (S)-Lactate => Acetate. (S)-Lactate + Oxygen <=> Acetate + CO2 + H2O (R00319, EC 1.13.12.4). Catalysed by lactate 2-monooxygenase: HYG81_05870.
* Acetaldehyde <=> Acetate. Acetaldehyde + NAD+ + H2O <=> Acetate + NADH + H+ (R00710, EC 1.2.1.3). Catalysed by aldehyde dehydrogenase (NAD+): HYG81_06765, HYG81_11860, HYG81_12855, HYG81_16620, HYG81_22840, HYG81_24695.
* Ethanol <=> Acetaldehyde. Ethanol + NAD+ <=> Acetaldehyde + NADH + H+ (R00754, EC 1.1.1.1). Catalysed by alcohol dehydrogenase: HYG81_01415, HYG81_06760.
* (R)-S-Lactoylglutathione => (R)-Lactate. (R)-S-Lactoylglutathione + H2O <=> Glutathione + (R)-Lactate (R01736, EC 3.1.2.6). Catalysed by hydroxyacylglutathione hydrolase: HYG81_00590.
* (R)-S-Lactoylglutathione <=> Methylglyoxal. (R)-S-Lactoylglutathione <=> Glutathione + Methylglyoxal (R02530, EC 4.4.1.5). Catalysed by lactoylglutathione lyase: HYG81_03360, HYG81_07160.
* Ethanol <=> Acetaldehyde. Ethanol + 2 Ferricytochrome c <=> 2 Ferrocytochrome c + Acetaldehyde + 2 H+ (R05198, EC 1.1.2.8). Catalysed by alcohol dehydrogenase (cytochrome c): HYG81_02700, HYG81_16475.

## Compounds on the reference map, across all species
Pyruvate; Acetyl-CoA; Acetate; Oxaloacetate; Succinate; Formate; Thiamin diphosphate; Phosphoenolpyruvate; Malonyl-CoA; Acetaldehyde; Fumarate; (S)-Malate; (S)-Lactate; Acetyl phosphate; (R)-Lactate; Acetoacetyl-CoA; (S)-Lactaldehyde; Ethanol; Methylglyoxal; (R)-Lactaldehyde; (R)-2-Hydroxybutane-1,2,4-tricarboxylate; (R)-2-Ethylmalate; alpha-Isopropylmalate; Acetylenedicarboxylate; (R)-S-Lactoylglutathione; 2-Hydroxyethylenedicarboxylate; 2-(alpha-Hydroxyethyl)thiamine diphosphate; Acetyl adenylate; 2-Propylmalate; Enzyme N6-(lipoyl)lysine; Enzyme N6-(dihydrolipoyl)lysine; [Dihydrolipoyllysine-residue acetyltransferase] S-acetyldihydrolipoyllysine

## Modules complete in this genome
* CAM (Crassulacean acid metabolism), dark (M00168)
* Pyruvate oxidation, pyruvate => acetyl-CoA (M00307)

## Related pathways
* Glycolysis / Gluconeogenesis; Citrate cycle (TCA cycle); Fatty acid biosynthesis; Alanine, aspartate and glutamate metabolism; Glycine, serine and threonine metabolism; Valine, leucine and isoleucine biosynthesis; Lysine biosynthesis; Glyoxylate and dicarboxylate metabolism; Propanoate metabolism; Butanoate metabolism; Nicotinate and nicotinamide metabolism
